Organism: Eucalyptus grandis
Source: MapMan bin assignment (MapMan 3, Phytozome 201)

Genes assigned to this bin (146):
EUGRSUZ_A02780, EUGRSUZ_B03914, EUGRSUZ_C00333, EUGRSUZ_C01655, EUGRSUZ_E00359, EUGRSUZ_F00022, EUGRSUZ_F02825, EUGRSUZ_G00901, EUGRSUZ_G01198, EUGRSUZ_G01200, EUGRSUZ_G01232, EUGRSUZ_G03287, EUGRSUZ_G03292, EUGRSUZ_G03332, EUGRSUZ_H01397, EUGRSUZ_H01401, EUGRSUZ_H01620, EUGRSUZ_I00050, EUGRSUZ_I00090, EUGRSUZ_I00092, EUGRSUZ_I01034, EUGRSUZ_I01039, EUGRSUZ_I01043, EUGRSUZ_J00369, EUGRSUZ_J00371,
EUGRSUZ_J00372, EUGRSUZ_J00374, EUGRSUZ_J02128, EUGRSUZ_L01610, EUGRSUZ_L02138, EUGRSUZ_L02794, EUGRSUZ_L03288, EUGRSUZ_L03348, EUGRSUZ_L03693, LOC104414326, LOC104414825, LOC104415256, LOC104415258, LOC104415259, LOC104415569, LOC104415573, LOC104415598, LOC104416295, LOC104416517, LOC104416611, LOC104417703, LOC104417975, LOC104418015, LOC104418016, LOC104418640,
LOC104418642, LOC104418644, LOC104418645, LOC104418646, LOC104418647, LOC104418648, LOC104419359, LOC104420090, LOC104420343, LOC104420475, LOC104421221, LOC104421611, LOC104422087, LOC104422489, LOC104422743, LOC104423175, LOC104423382, LOC104424511, LOC104425765, LOC104425935, LOC104425936, LOC104426288, LOC104426465, LOC104427700, LOC104427701,
LOC104427825, LOC104429279, LOC104429758, LOC104430270, LOC104434032, LOC104434076, LOC104435950, LOC104435951, LOC104436607, LOC104436825, LOC104436942, LOC104437310, LOC104437409, LOC104441052, LOC104441794, LOC104443596, LOC104443619, LOC104443776, LOC104443865, LOC104443876, LOC104443899, LOC104443906, LOC104447765, LOC104447766, LOC104448732,
LOC104449249, LOC104450756, LOC104452380, LOC104452460, LOC104453008, LOC104453010, LOC104453012, LOC104453014, LOC104453015, LOC104453061, LOC104453062, LOC104453066, LOC104453069, LOC104453072, LOC104453073, LOC104453085, LOC104453325, LOC104453712, LOC104454010, LOC104454205, LOC104454586, LOC104454589, LOC104454591, LOC104454593, LOC104455131,
LOC104455198, LOC104455759, LOC104455760, LOC104455761, LOC104455951, LOC104455955, LOC104456156, LOC104456482, LOC104456833, LOC104456944, LOC104456945, LOC104457082, XM_030621843.1, XM_030628101.1, XM_030629245.1, XM_030633071.1, XM_030633099.1, XM_030634065.1, XM_030641360.1, XM_030646314.1, XM_030647249.1

MapMan bin: protein > degradation > serine protease
Identifier: 29.5.5
Parent bin: protein > degradation
